Organism: Paracoccus hibiscisoli. Proteins placed by automatic annotation (unreviewed entries).

Sub-pathway: chorismate from D-erythrose 4-phosphate and phosphoenolpyruvate
Step 2 of 7: 3-dehydroquinate synthase (EC 4.2.3.4). Genes: aroB (FA740_11485, A0A4U0QPF6)
  7-phospho-2-dehydro-3-deoxy-D-arabino-heptonate = 3-dehydroquinate + phosphate [RHEA:21968]
Step 3 of 7: 3-dehydroquinate dehydratase (EC 4.2.1.10). Genes: aroQ (FA740_00875, A0A4U0R1A0)
  3-dehydroquinate = 3-dehydroshikimate + H2O [RHEA:21096]
Step 4 of 7: shikimate dehydrogenase (NADP(+)) (EC 1.1.1.25). Genes: aroE (FA740_01530, A0A4V5MV79)
  shikimate + NADP(+) = 3-dehydroshikimate + NADPH + H(+) [RHEA:17737]
Step 5 of 7: shikimate kinase (EC 2.7.1.71). Genes: aroK (FA740_11480, A0A4U0QPN4)
  shikimate + ATP = 3-phosphoshikimate + ADP + H(+) [RHEA:13121]
Step 6 of 7: 3-phosphoshikimate 1-carboxyvinyltransferase (EC 2.5.1.19). Genes: aroA (FA740_15220, A0A4U0QLF8)
  3-phosphoshikimate + phosphoenolpyruvate = 5-O-(1-carboxyvinyl)-3-phosphoshikimate + phosphate [RHEA:21256]
Step 7 of 7: chorismate synthase (EC 4.2.3.5). Genes: aroC (FA740_07400, A0A4V5MW05)
  5-O-(1-carboxyvinyl)-3-phosphoshikimate = chorismate + phosphate [RHEA:21020]

Pathway: chorismate biosynthesis (metabolic intermediate biosynthesis) in Paracoccus hibiscisoli.
